Escherichia coli serotype O:1B/Salmonella enterica serotype O:42 O antigen biosynthesis in Roseitalea porphyridii
Subsystem of Roseitalea-porphyridii (paromita98/RECONSTRUCTION-OF-GENOME-SCALE-METABOLIC-MODEL), a genome-scale metabolic model of Roseitalea porphyridii. It holds 3 reactions and 1 gene.

1. UDP-N-acetyl-D-glucosamine 2-epimerase (rxn00292_c0), EC 5.1.3.14
   H2O + UDP-N-acetylglucosamine → UDP + N-Acetyl-D-mannosamine  (cytosol)
   Genes: NZ_CP036532_1_1910321_1911439
   KEGG R00414; MetaNetX MNXR105025

2. UDP-N-acetyl-D-glucosamine 2-epimerase (rxn00297_c0), EC 5.1.3.14
   UDP-N-acetylglucosamine ⇌ UDP-N-acetyl-D-mannosamine  (cytosol)
   Genes: NZ_CP036532_1_1910321_1911439
   MetaNetX MNXR105024

3. N-acetyl-D-mannosamine N-acetylmannosaminohydrolase (rxn01953_c0), EC 5.1.3.14
   H2O + UDP-N-acetyl-D-mannosamine → UDP + N-Acetyl-D-mannosamine  (cytosol)
   Genes: NZ_CP036532_1_1910321_1911439
   MetaNetX MNXR107680